# Biosynthesis of various plant secondary metabolites - Clostridium innocuum
KEGG pathway ciu00999
Organism: Clostridium innocuum (Prokaryotes > Bacteria > Clostridia > Clostridium)
Projected from a reference pathway through KEGG orthologs, so not all of it need apply to this organism.
Class: Metabolism > Biosynthesis of other secondary metabolites

Reactions
L-Methionine => S-Adenosyl-L-methionine. Orthophosphate + Diphosphate + S-Adenosyl-L-methionine <=> ATP + L-Methionine + H2O (R00177, EC 2.5.1.6). Catalysed by S-adenosylmethionine synthetase: G4D55_00920, G4D55_20595.
